MapMan bin: Coenzyme metabolism > FMN/FAD biosynthesis > ribitol kinase
Species: Tripterygium wilfordii
Database: MapMan bin assignment (PLAZA 5.0)
Identifier: 7.10.1
Parent bin: Coenzyme metabolism > FMN/FAD biosynthesis

Genes assigned to this bin (1):
- TWI34G1080
